# Protein homeostasis > ubiquitin-proteasome system > ubiquitin-fold protein conjugation > ubiquitin conjugation (ubiquitylation) > ubiquitin-ligase E3 activities > HECT-type E3 ligase activities > monomeric E3 ubiquitin ligase (HECT)

Organism: Magnolia biondii
Source: MapMan bin assignment (PLAZA 5.0)

Genes assigned to this bin (9):
MBI16_g27902_MAGBIO, MBI14_g15956_MAGBIO, MBI08_g05568_MAGBIO, MBI16_g31703_MAGBIO, MBI05_g23386_MAGBIO, MBI09_g17622_MAGBIO, MBI01_g23228_MAGBIO, MBI14_g32962_MAGBIO, MBI16_g07279_MAGBIO

Identifier: 19.2.2.1.4.1.1
Parent bin: Protein homeostasis > ubiquitin-proteasome system > ubiquitin-fold protein conjugation > ubiquitin conjugation (ubiquitylation) > ubiquitin-ligase E3 activities > HECT-type E3 ligase activities
